Pathway: Nucleocytoplasmic transport - Xiphophorus couchianus (Monterrey platyfish)
KEGG pathway xco03013
Organism: Xiphophorus couchianus (Monterrey platyfish) (Eukaryotes > Animals > Fishes > other Teleostei)
Genes are placed on KEGG's reference pathway by orthology. The organism may not use every step.
Class: Genetic Information Processing > Translation

The exchange of molecules between the nucleus and cytoplasm is mediated through nuclear pore complexes (NPCs) embedded in the nuclear envelope. The NPC is composed of highly conserved, distinct structural modules: the inner pore ring, the cytoplasmic and nuclear rings as well as the cytoplasmic filaments and the nuclear basket. Nuclear transport receptors (e.g. importins and exportins) mediate translocation of cargos through the NPC. Cargo proteins harbouring a nuclear export signal (NES) bind to exportins and Ran-GTP to form an export complex in the nucleoplasm. Nuclear export of bulk mRNA is provided by the non-karyopherin transport proteins TAP-p15 in a Ran-GTP-independent manner. Several EJC factors are known to function in mRNA export.

## Genes
  aaas (114146769): aladin [K14320]
  nup42 (114156572): nucleoporin-like protein 2 isoform X1 [K14321]
  gle1 (114154700): nucleoporin GLE1 [K18723]
  114135694: ATP-dependent RNA helicase DDX19B [K18655; EC 5.6.2.7]
  ddx19a (114140290): ATP-dependent RNA helicase DDX19B-like isoform X1 [K18655; EC 5.6.2.7]
  rae1 (114135447): mRNA export factor isoform X1 [K14298]
  nup98 (114152869): nuclear pore complex protein Nup98-Nup96 [K14297]
  nup214 (114149447): nuclear pore complex protein Nup214 isoform X1 [K14317]
  nup88 (114133493): nuclear pore complex protein Nup88 [K14318]
  ranbp2 (114147834): E3 SUMO-protein ligase RanBP2-like [K12172; EC 2.3.2.-]
  rangap1b (114152306): ran GTPase-activating protein 1-like [K14319]
  rangap1a (114159654): ran GTPase-activating protein 1 isoform X1 [K14319]
  ube2ib (114157848): SUMO-conjugating enzyme UBC9 [K10577]
  114159801: SUMO-conjugating enzyme UBC9-like [K10577]
  sumo3a (114134311): small ubiquitin-related modifier 3 [K12160]
  sumo1 (114140660): small ubiquitin-related modifier 1 [K12160]
  sumo2a (114145030): small ubiquitin-related modifier 2 [K12160]
  sumo3b (114148946): small ubiquitin-related modifier 3 [K12160]
  sumo2 (114159724): small ubiquitin-related modifier 2 [K12160]
  nup160 (114161540): nuclear pore complex protein Nup160 [K14303]
  nup85 (114159720): nuclear pore complex protein Nup85 [K14304]
  sec13 (114135875): protein SEC13 homolog [K14004]
  nup107 (114160946): nuclear pore complex protein Nup107 [K14301]
  nup133 (114145382): nuclear pore complex protein Nup133 isoform X1 [K14300]
  seh1l (114144542): nucleoporin SEH1 isoform X1 [K14299]
  nup43 (114158599): nucleoporin Nup43 [K14305]
  nup37 (114161126): nucleoporin Nup37 isoform X1 [K14302]
  ahctf1 (114142779): protein ELYS isoform X1 [K25129]
  nup62l (114148094): nuclear pore glycoprotein p62 [K14306]
  nup58 (114136844): nucleoporin p58/p45 isoform X1 [K14307]
  nup54 (114149330): nucleoporin p54 isoform X1 [K14308]
  nup205 (114135044): nuclear pore complex protein Nup205 [K14310]
  nup188 (114150219): nucleoporin NUP188 homolog isoform X1 [K14311]
  nup155 (114149966): nuclear pore complex protein Nup155 [K14312]
  nup93 (114137148): nuclear pore complex protein Nup93 isoform X1 [K14309]
  nup35 (114148970): nucleoporin NUP35 [K14313]
  ndc1 (114146183): nucleoporin NDC1 isoform X1 [K14315]
  nup210 (114145942): nuclear pore membrane glycoprotein 210 [K14314]
  pom121 (114153757): nuclear envelope pore membrane protein POM 121 [K14316]
  tmem33 (114139207): transmembrane protein 33 [K20724]
  114146077: nucleoprotein TPR-like [K09291]
  tprb (114150770): nucleoprotein TPR isoform X1 [K09291]
  nup50 (114140918): nuclear pore complex protein Nup50 [K14295]
  nup153 (114155998): nuclear pore complex protein Nup153 isoform X1 [K14296]
  senp2 (114134395): sentrin-specific protease 2-like [K03345; EC 3.4.22.68]
  kpna1 (114136789): importin subunit alpha-5 [K23940]
  114145378: importin subunit alpha-1-like [K15043]
  kpna7 (114145425): importin subunit alpha-5-like [K15043]
  kpna2 (114159828): importin subunit alpha-1-like [K15043]
  kpna4 (114133585): importin subunit alpha-3 [K23583]
  kpna3 (114148829): importin subunit alpha-4 [K23583]
  kpna6 (114155736): importin subunit alpha-7 [K15042]
  kpnb1 (114160053): importin subunit beta-1 [K14293]
  tnpo1 (114150019): transportin-1 [K18752]
  tnpo2b (114144606): transportin-2 [K18727]
  114160025: transportin-2-like isoform X1 [K18727]
  tnpo3 (114161218): transportin-3 isoform X1 [K15436]
  ipo4 (114136528): importin-4 isoform X1 [K20221]
  ipo5 (114138538): importin-5 [K20222]
  ipo7 (114143008): importin-7 [K20223]
  ipo8 (114160822): importin-8 isoform X1 [K18755]
  ipo9 (114134933): importin-9 [K20224]
  ipo11 (114154905): importin-11 [K25201]
  114146453: importin-13-like isoform X1 [K25202]
  ipo13 (114150454): importin-13 [K25202]
  snupn (114156243): snurportin-1 [K13151]
  xpo1b (114137378): exportin-1 isoform X1 [K14290]
  xpo1a (114145183): exportin-1 [K14290]
  cse1l (114135972): exportin-2 [K18423]
  xpot (114161261): exportin-T [K14288]
  xpo4 (114148131): exportin-4 isoform X1 [K25203]
  xpo5 (114138488): exportin-5 [K14289]
  xpo6 (114159885): exportin-6 [K25204]
  xpo7 (114149375): exportin-7 [K18460]
  ran (114138775): GTP-binding nuclear protein Ran [K07936]
  eef1a1l3 (114136718): elongation factor 1-alpha-like [K03231]
  eef1a1a (114137783): elongation factor 1-alpha 1-like isoform X1 [K03231]
  114145395: elongation factor 1-alpha 1 [K03231]
  eef1a1l2 (114156606): elongation factor 1-alpha [K03231]
  114156607: elongation factor 1-alpha [K03231]
  phax (114161120): phosphorylated adapter RNA export protein [K14291]
  ncbp1 (114139304): nuclear cap-binding protein subunit 1 [K12882]
  ncbp2 (114151075): nuclear cap-binding protein subunit 2 [K12883]
  nmd3 (114133587): 60S ribosomal export protein NMD3 [K07562]
  rbm8a (114142358): RNA-binding protein 8A isoform X1 [K12876]
  magoh (114151225): protein mago nashi homolog [K12877]
  casc3 (114160142): protein CASC3 [K14323]
  eif4a3 (114144930): eukaryotic initiation factor 4A-III [K13025; EC 5.6.2.7]
  acin1a (114146494): apoptotic chromatin condensation inducer in the nucleus-like [K12875]
  acin1b (114156802): apoptotic chromatin condensation inducer in the nucleus-like [K12875]
  sap18 (114141162): histone deacetylase complex subunit SAP18 [K14324]
  rnps1 (114160199): RNA-binding protein with serine-rich domain 1 [K14325]
  pnn (114134116): pinin [K13114]
  114144929: THO complex subunit 4-like isoform X1 [K12881]
  alyref (114160018): THO complex subunit 4-like isoform X1 [K12881]
  114146737: regulator of nonsense transcripts 1-like isoform X1 [K14326; EC 5.6.2.5, 5.6.2.3]
  upf1 (114150704): regulator of nonsense transcripts 1 isoform X1 [K14326; EC 5.6.2.5, 5.6.2.3]
  upf2 (114160968): regulator of nonsense transcripts 2 isoform X1 [K14327]
  upf3b (114138878): regulator of nonsense transcripts 3B [K14328]
  upf3a (114148286): regulator of nonsense transcripts 3A-like isoform X1 [K14328]
  nxf1a (114139402): nuclear RNA export factor 1 isoform X1 [K14284]
  nxt2 (114139669): NTF2-related export protein 2 [K14285]
  srrm1 (114134344): serine/arginine repetitive matrix protein 1 isoform X1 [K13171]
  pym1 (114141176): partner of Y14 and mago [K14294]
  thoc1 (114146430): THO complex subunit 1 isoform X1 [K12878]
  thoc2 (114152873): THO complex subunit 2 isoform X1 [K12879]
  thoc5 (114154974): THO complex subunit 5 homolog [K13174]
  thoc6 (114159683): THO complex subunit 6 homolog isoform X1 [K13175]
  thoc7 (114135850): THO complex subunit 7 homolog [K13176]
  thoc3 (114138645): THO complex subunit 3 [K12880]
